L-serine biosynthesis in Fusarium albosuccineum

Class: Amino-acid biosynthesis. Proteins placed by automatic annotation (unreviewed entries).

Sub-pathway: L-serine from 3-phospho-D-glycerate
Step 1 of 3: phosphoglycerate dehydrogenase (EC 1.1.1.95). Genes: FALBO_8549 (A0A8H4PJD3)
  (2R)-3-phosphoglycerate + NAD(+) = 3-phosphooxypyruvate + NADH + H(+) [RHEA:12641]
Step 1 of 3: phosphoglycerate dehydrogenase (EC 1.1.1.95); 2-oxoglutarate reductase (EC 1.1.1.399). Genes: FALBO_3190 (A0A8H4PBW7)
  (2R)-3-phosphoglycerate + NAD(+) = 3-phosphooxypyruvate + NADH + H(+) [RHEA:12641]
  (R)-2-hydroxyglutarate + NAD(+) = 2-oxoglutarate + NADH + H(+) [RHEA:49612]
Step 2 of 3: phosphoserine transaminase (EC 2.6.1.52). Genes: FALBO_16477 (A0A8H4KHG7), FALBO_7463 (A0A8H4LB97)
  O-phospho-L-serine + 2-oxoglutarate = 3-phosphooxypyruvate + L-glutamate [RHEA:14329]
  4-(phosphooxy)-L-threonine + 2-oxoglutarate = (R)-3-hydroxy-2-oxo-4-phosphooxybutanoate + L-glutamate [RHEA:16573]

Not placed at a step:
Other members. Genes: FALBO_3043 (A0A8H4PC17)
